L-aspartate degradation I

Organism: Daucus carota subsp. Sativus
Source: CarrotCyc enzyme list, placed on PMN pathways by enzyme name (computationally predicted pathway/genome database)

Reaction steps:
1. L-aspartate + 2-oxoglutarate <=> oxaloacetate + L-glutamate (EC 2.6.1.1; ASPAMINOTRANS-RXN)
   enzyme: aspartate transaminase, encoded by DCAR_014610, DCAR_004493, DCAR_010455, DCAR_003005, DCAR_032171, DCAR_021296

Genes (6): DCAR_014610, DCAR_004493, DCAR_010455, DCAR_003005, DCAR_032171, DCAR_021296

Identifier: ASPARTATE-DEG1-PWY
Pathway class: L-aspartate Degradation
Evidence in the reference record: computational

Summary (from the reference record of this pathway):
In prokaryotes and eukaryotes the four-carbon amino acid aspartate is converted to the corresponding keto acid oxaloacetate by transamination using α-ketoglutarate as acceptor of the amino group. This reversible reaction also biosynthesizes aspartate (see pathway L-aspartate biosynthesis). Oxaloacetate is a tricarboxylic acid (TCA) cycle intermediate, as shown in the pathway link. Oxaloacetate can also be converted by phosphoenolpyruvate carboxykinase to phosphoenolpyruvate for use in gluconeogenesis (see pathway gluconeogenesis I). Aspartate is therefore a link between amino acid and carbohydrate metabolism. In addition, aspartate is a precursor for the biosynthesis of many other compounds including lysine, threonine, methionine and NAD+ (see aspartate superpathway and L-aspartate biosynthesis).

There are also several other routes for aspartate degradation. In mammals and most land vertebrates, aspartate can be degraded by entering the urea cycle at the point of citrulline, and is ultimately converted to fumarate (see pathway urea cycle). In another eukaryotic route, aspartate is degraded to malate as part of the reversible malate-aspartate shuttle found in liver, heart and kidney. This is one of several shuttle mechanisms used to transfer electrons from cytosolic NADH produced by glycolysis into the mitochondrion, because NADH itself cannot cross the inner mitochondrial membrane (see pathway L-aspartate degradation II). In prokaryotes, aspartate can be degraded to fumarate by aspartate ammonia-lyase (see pathway L-glutamate degradation II). [Voet04] [Gottschalk86] [Salway04a]
